Organism: Brassica napus
Source: MapMan bin assignment (PLAZA 5.0)

Genes assigned to this bin (6):
A02p38500 A06p37730 A09p05140 C02p57850 C07p40500 C09p05550

MapMan bin: Protein biosynthesis > ribosome biogenesis > rRNA biosynthesis > post-transcriptional rRNA modification > methylation > C/D small nucleolar ribonucleoprotein (snoRNP) rRNA methylation complex > snoRNP scaffold component Nop58
Identifier: 17.1.1.2.1.5.3
Parent bin: Protein biosynthesis > ribosome biogenesis > rRNA biosynthesis > post-transcriptional rRNA modification > methylation > C/D small nucleolar ribonucleoprotein (snoRNP) rRNA methylation complex
